# Mismatch repair - Niastella koreensis
KEGG pathway nko03430
Organism: Niastella koreensis (Prokaryotes > Bacteria > Bacteroidota > Niastella)
Derived from the reference map by orthology, which does not show that the pathway is active here.
Class: Genetic Information Processing > Replication and repair

DNA mismatch repair (MMR) is a highly conserved biological pathway that plays a key role in maintaining genomic stability. MMR corrects DNA mismatches generated during DNA replication, thereby preventing mutations from becoming permanent in dividing cells. MMR also suppresses homologous recombination and was recently shown to play a role in DNA damage signaling. Defects in MMR are associated with genome-wide instability, predisposition to certain types of cancer including HNPCC, resistance to certain chemotherapeutic agents, and abnormalities in meiosis and sterility in mammalian systems. The Escherichia coli MMR pathway has been extensively studied and is well characterized. In E. coli, the mismatch-activated MutS-MutL-ATP complex licenses MutH to incise the nearest unmethylated GATC sequence. UvrD and an exonuclease generate a gap. This gap is filled by pol III and DNA ligase. The GATC sites are then methylated by Dam. Several human MMR proteins have been identified based on their homology to E. coli MMR proteins. These include human homologs of MutS and MutL. Although E. coli MutS and MutL proteins are homodimers, human MutS and MutL homologs are heterodimers. The role of hemimethylated dGATC sites as a signal for strand discrimination is not conserved from E. coli to human. Human MMR is presumed to be nick-directed in vivo, and is thought to discriminate daughter and template strands using a strand-specific nick.

Genes:
- Niako_4437: DNA mismatch repair protein MutS [K03555]
- Niako_1034: DNA mismatch repair protein MutS domain protein [K07456]
- Niako_6641: DNA mismatch repair protein MutL [K03572]
- Niako_6015: UvrD/REP helicase [K03657; EC 5.6.2.4]
- Niako_6274: UvrD/REP helicase [K03657; EC 5.6.2.4]
- Niako_5115: exonuclease RecJ [K07462; EC 3.1.-.-]
- Niako_1586: single-strand binding protein [K03111]
- Niako_3883: single-strand binding protein/Primosomal replication protein n [K03111]
- Niako_5049: single-strand binding protein [K03111]
- Niako_5789: single-strand binding protein [K03111]
- Niako_1024: DNA polymerase III, alpha subunit [K02337; EC 2.7.7.7]
- Niako_6359: DNA polymerase III, beta subunit [K02338; EC 2.7.7.7]
- Niako_5521: DNA polymerase III, subunits gamma and tau [K02343; EC 2.7.7.7]
- Niako_0902: DNA polymerase III, delta subunit [K02340; EC 2.7.7.7]
- Niako_5801: DNA polymerase III gamma/tau subunits-like protein [K02341; EC 2.7.7.7]
- Niako_2995: DNA polymerase III, epsilon subunit [K02342; EC 2.7.7.7]
- Niako_4422: Exonuclease RNase T and DNA polymerase III [K02342; EC 2.7.7.7]
- Niako_4801: Exonuclease RNase T and DNA polymerase III [K02342; EC 2.7.7.7]
- Niako_2291: DNA ligase, NAD-dependent [K01972; EC 6.5.1.2]
- Niako_6046: DNA ligase [K01972; EC 6.5.1.2]
- Niako_5174: D12 class N6 adenine-specific DNA methyltransferase [K06223; EC 2.1.1.72]
